# Protein biosynthesis > ribosome biogenesis > large ribosomal subunit (LSU) > LSU proteome > component RPL18a

Organism: Capsicum annuum
Source: MapMan bin assignment (PLAZA 5.0)

Genes assigned to this bin (2):
- CAN.G669.1
- CAN.G686.1

Identifier: 17.1.2.1.19
Parent bin: Protein biosynthesis > ribosome biogenesis > large ribosomal subunit (LSU) > LSU proteome
